volatile esters biosynthesis (during fruit ripening)

Organism: Zea mays Oh43
Source: MaizeGDB_E2P2_Oh43 E2P2 pathway table (computationally predicted pathway/genome database)

Identifier: PWY-6801
Synonyms: ethylene-stimulated fruit ester biosynthesis
Pathway class: Metabolic Clusters; Phenylpropanoid Derivative Biosynthesis
Expected taxonomic range: Viridiplantae
Expected taxonomic range: Viridiplantae
References: PMID 21450321, 9177311, 20189207

Summary (from the reference record of this pathway):
The plant hormone ethylene plays an important role in the fruit ripening stages of climacteric fruits. It triggers the formation of complex sets of flavor and aroma volatiles at specific stages of fruit ripening [PMID 9177311]. In kiwi fruits, volatile esters are formed by the action of acyltransferases belonging to BAHD (benzyl alcohol-acetyl-, anthocyanin-O-hydroxy-cinnamoyl-, anthranilate-N-hydroxycinnamoyl/benzoyl-, deacetyl-vindoline) superfamily. The BAHD proteins use Coenzyme A (CoA)-thioesters as acyl donors, and one sub group of alcohol acyltransferases produce volatile esters that are associated with fruity aroma. The alcohol acylation of ripening specific acyltransferases was molecularly analyzed [PMID 21450321]. The fruit ester profiles of the kiwifruit cultivars reach peak levels at the soft end of their eating firmness stage [PMID 9177311]. Methylsulfanyl alkanoate and benzoate esters are part of the volatile profiles of kiwifruit [PMID 20189207]. ethanol is the major alcohol detected in kiwi cultivars and nearly 50% of volatile esters are ethyl esters. About this pathway The changes of volatile profiles in response to ethylene is well researched, and the above pathway documents the volatile ester formation during specific fruit ripening stages. The substrate preferences of the alcohol acyltransferase (AAT) was analyzed and found to be variable in the AAT transcripts of kiwifruit. AT16 possessed benzoyl-CoA:alcohol O-acyltransferase activity and AT9 has an acetyl-CoA:alcohol O-acyltransferase activity. Although ethanol is the main alcohol in ripe kiwifruit, AT16 and AT9 were more reactive with n-butanol as compared to ethanol [PMID 21450321].

Steps:
1. butan-1-ol + acetyl-CoA => butyl acetate + coenzyme A (EC 2.3.1.84; RXN-12362)
   enzyme: alcohol O-acetyltransferase, encoded by Zm00039ab071430, Zm00039ab275740, Zm00039ab384780, Zm00039ab413030, Zm00039ab413040, Zm00039ab440020
2. benzyl alcohol + benzoyl-CoA => benzyl benzoate + coenzyme A (EC 2.3.1.196; RXN-6724)
   enzyme: benzyl alcohol O-benzoyltransferase, encoded by Zm00039ab025920, Zm00039ab026250, Zm00039ab026310, Zm00039ab045050, Zm00039ab089080, Zm00039ab113520, Zm00039ab168910, Zm00039ab178260, Zm00039ab232250, Zm00039ab282290, Zm00039ab387370, Zm00039ab394960, Zm00039ab394980
3. benzoyl-CoA + butan-1-ol => butyl benzoate + coenzyme A (EC 2.3.1.84; RXN-18667)
   no enzyme is linked to this step in the database
4. propanoyl-CoA + butan-1-ol => butyl propanoate + coenzyme A (EC 2.3.1.84; RXN-18668)
   no enzyme is linked to this step in the database
5. acetyl-CoA + propan-1-ol => propyl acetate + coenzyme A (EC 2.3.1.84; RXN-18669)
   no enzyme is linked to this step in the database
6. propanoyl-CoA + ethanol => ethyl propanoate + coenzyme A (EC 2.3.1.84; RXN-18670)
   no enzyme is linked to this step in the database
7. benzoyl-CoA + propan-1-ol => propyl benzoate + coenzyme A (EC 2.3.1.84; RXN-18671)
   no enzyme is linked to this step in the database

Genes (19): Zm00039ab071430, Zm00039ab275740, Zm00039ab384780, Zm00039ab413030, Zm00039ab413040, Zm00039ab440020, Zm00039ab025920, Zm00039ab026250, Zm00039ab026310, Zm00039ab045050, Zm00039ab089080, Zm00039ab113520, Zm00039ab168910, Zm00039ab178260, Zm00039ab232250, Zm00039ab282290, Zm00039ab387370, Zm00039ab394960, Zm00039ab394980
